A KEGG organism pathway
Organism: Bubalus kerabau (carabao) (Eukaryotes > Animals > Mammals > Artiodactyla)
Projected from a reference pathway through KEGG orthologs, so not all of it need apply to this organism.
Only part of this genome's gene assignments is listed here.

[Reaction sequence 1]
(1) L-Ornithine <=> L-Glutamate 5-semialdehyde. L-Ornithine + 2-Oxoglutarate <=> L-Glutamate 5-semialdehyde + L-Glutamate (R00667, EC 2.6.1.13). Catalysed by ornithine--oxo-acid transaminase: OAT (129637008).
(2) L-Glutamate 5-semialdehyde <=> (S)-1-Pyrroline-5-carboxylate. L-Glutamate 5-semialdehyde <=> (S)-1-Pyrroline-5-carboxylate + H2O (R03314). Non-enzymatic.
(3) (S)-1-Pyrroline-5-carboxylate <=> L-Proline. L-Proline + NAD+ <=> (S)-1-Pyrroline-5-carboxylate + NADH + H+ (R01248, EC 1.5.1.2). Catalysed by pyrroline-5-carboxylate reductase: PYCR3 (129626518), PYCR1 (129648771), PYCR2 (129652910). Alternatively: L-Proline + NADP+ <=> (S)-1-Pyrroline-5-carboxylate + NADPH + H+ (R01251, EC 1.5.1.2). Catalysed by pyrroline-5-carboxylate reductase: PYCR3, PYCR1, PYCR2.
(4) L-Proline => (S)-1-Pyrroline-5-carboxylate. L-Proline + Quinone <=> (S)-1-Pyrroline-5-carboxylate + Hydroquinone (R01253, EC 1.5.5.2). Catalysed by proline dehydrogenase: PRODH (129629940).

[Reaction sequence 2]
(1) L-Arginine <=> Guanidinoacetate. L-Arginine + Glycine <=> L-Ornithine + Guanidinoacetate (R00565, EC 2.1.4.1). Catalysed by glycine amidinotransferase: GATM (129621523).
(2) Guanidinoacetate => Creatine. S-Adenosyl-L-methionine + Guanidinoacetate <=> S-Adenosyl-L-homocysteine + Creatine (R01883, EC 2.1.1.2). Catalysed by guanidinoacetate N-methyltransferase: GAMT (129631940).
(3) Creatine => Phosphocreatine. ATP + Creatine <=> ADP + Phosphocreatine (R01881, EC 2.7.3.2). Catalysed by creatine kinase: CKB (129633835), 129634228, CKMT2 (129638491).
(4) Phosphocreatine => Creatinine. Phosphocreatine <=> Creatinine + Orthophosphate (R07420). Non-enzymatic.

[Reaction sequence 3]
(1) L-Glutamate => L-Glutamyl 5-phosphate. ATP + L-Glutamate <=> ADP + L-Glutamyl 5-phosphate (R00239, EC 2.7.2.11). Catalysed by delta-1-pyrroline-5-carboxylate synthetase: ALDH18A1 (129636585).
(2) L-Glutamyl 5-phosphate => L-Glutamate 5-semialdehyde. L-Glutamate 5-semialdehyde + Orthophosphate + NADP+ <=> L-Glutamyl 5-phosphate + NADPH + H+ (R03313, EC 1.2.1.41). Catalysed by delta-1-pyrroline-5-carboxylate synthetase: ALDH18A1.
(3) L-Glutamate 5-semialdehyde <=> (S)-1-Pyrroline-5-carboxylate. L-Glutamate 5-semialdehyde <=> (S)-1-Pyrroline-5-carboxylate + H2O (R03314). Non-enzymatic.
(4) (S)-1-Pyrroline-5-carboxylate <=> L-Proline. Reaction R01251 (PYCR3, PYCR1, PYCR2), as in step 3 of reaction sequence 1.

[Reaction sequence 4]
(1) L-Arginine => L-Ornithine. L-Arginine + H2O <=> L-Ornithine + Urea (R00551, EC 3.5.3.1). Catalysed by arginase: ARG1 (129620018), ARG2 (129621702).
(2) L-Ornithine => Putrescine. L-Ornithine <=> Putrescine + CO2 (R00670, EC 4.1.1.17). Catalysed by ornithine decarboxylase: ODC1 (129623461), 129646175.

[Reaction sequence 5 (genes listed for only part of it)]
(1) Putrescine => N-Acetylputrescine. Reaction R01156.
(2) N-Acetylputrescine => N4-Acetylaminobutanal. N-Acetylputrescine + H2O + Oxygen <=> N4-Acetylaminobutanal + Ammonia + Hydrogen peroxide (R04025, EC 1.4.3.4). Catalysed by monoamine oxidase: MAOA (129638522), MAOB (129639410).
(3) N4-Acetylaminobutanal => 4-Acetamidobutanoate. N4-Acetylaminobutanal + NAD+ + H2O <=> 4-Acetamidobutanoate + NADH + H+ (R05050, EC 1.2.1.3). Catalysed by aldehyde dehydrogenase (NAD+): ALDH2 (129630135), ALDH3A2 (129649208), ALDH1B1 (129650278); aldehyde dehydrogenase family 9 member A1: ALDH9A1 (129656568); aldehyde dehydrogenase family 7 member A1: ALDH7A1 (129629016).
(4) 4-Acetamidobutanoate => 4-Aminobutanoate. Reaction R01987.

[Further reactions]
  L-Arginine => Agmatine. L-Arginine <=> Agmatine + CO2 (R00566, EC 4.1.1.19). Catalysed by arginine decarboxylase: AZIN2 (129646884).
  L-Arginine => N(omega)-Hydroxyarginine. L-Arginine + Oxygen + NADPH + H+ <=> N(omega)-Hydroxyarginine + NADP+ + H2O (R00558, EC 1.14.13.39). Catalysed by nitric-oxide synthase, brain: NOS1 (129629829); nitric-oxide synthase, inducible: NOS2 (129651378); nitric-oxide synthase, endothelial: NOS3 (129659660).
  N(omega)-Hydroxyarginine => Nitric oxide. NADPH + 2 N(omega)-Hydroxyarginine + 2 Oxygen + H+ <=> NADP+ + 2 Nitric oxide + 2 L-Citrulline + 2 H2O (R00111, EC 1.14.13.39). Catalysed by nitric-oxide synthase, brain: NOS1; nitric-oxide synthase, inducible: NOS2; nitric-oxide synthase, endothelial: NOS3.
  4-Guanidinobutanoate <=> 4-Aminobutanoate. 4-Guanidinobutanoate + H2O <=> 4-Aminobutanoate + Urea (R01990, EC 3.5.3.7). Catalysed by taurocyamine/4-guanidinobutanoate/3-guanidinopropanoate hydrolase: AGMAT (129653191).
  4-Aminobutanoate => 4-Guanidinobutanoate. L-Arginine + 4-Aminobutanoate <=> L-Ornithine + 4-Guanidinobutanoate (R01989, EC 2.1.4.1). Catalysed by glycine amidinotransferase: GATM.
  4-Aminobutanoate <=> Homocarnosine. ATP + L-Histidine + 4-Aminobutanoate <=> ADP + Orthophosphate + Homocarnosine (R01991, EC 6.3.2.11). Catalysed by carnosine synthase: CARNS1 (129652262).
  4-Aminobutanoate => Homocarnosine. Homocarnosine + H2O <=> 4-Aminobutanoate + L-Histidine (R01992, EC 3.4.13.18, 3.4.13.20). Catalysed by beta-Ala-His dipeptidase: CNDP1 (129635726); cytosolic nonspecific dipeptidase: CNDP2 (129636021).
  Putrescine => 4-Aminobutyraldehyde. Putrescine + Oxygen + H2O <=> 4-Aminobutyraldehyde + Ammonia + Hydrogen peroxide (R01151, EC 1.4.3.22). Catalysed by diamine oxidase: AOC1 (129658772).
  4-Aminobutyraldehyde => 4-Aminobutanoate. 4-Aminobutyraldehyde + NADP+ + H2O <=> 4-Aminobutanoate + NADPH + H+ (R01986, EC 1.2.1.3). Catalysed by aldehyde dehydrogenase (NAD+): ALDH2, ALDH3A2, ALDH1B1; aldehyde dehydrogenase family 9 member A1: ALDH9A1; aldehyde dehydrogenase family 7 member A1: ALDH7A1.
  4-Aminobutyraldehyde => 4-Aminobutanoate. 4-Aminobutyraldehyde + NAD+ + H2O <=> 4-Aminobutanoate + NADH + H+ (R02549, EC 1.2.1.3). Catalysed by aldehyde dehydrogenase (NAD+): ALDH2, ALDH3A2, ALDH1B1; aldehyde dehydrogenase family 9 member A1: ALDH9A1; aldehyde dehydrogenase family 7 member A1: ALDH7A1.
  Putrescine => N-Acetylputrescine. Acetyl-CoA + Putrescine <=> CoA + N-Acetylputrescine (R01154, EC 2.3.1.57). Catalysed by diamine N-acetyltransferase: SAT1 (129639280), SAT2 (129649333).
  S-Adenosylmethioninamine + Spermidine => Spermine. S-Adenosylmethioninamine + Spermidine <=> 5'-Methylthioadenosine + Spermine (R02869, EC 2.5.1.22). Catalysed by spermine synthase: SMS (129640331).
  L-Proline => Hydroxyproline. L-Proline + 2-Oxoglutarate + Oxygen <=> Hydroxyproline + Succinate + CO2 (R01252, EC 1.14.11.2). Catalysed by prolyl 4-hydroxylase: P4HA1 (129619971), P4HA2 (129628498), P4HA3 (129629198).
  L-1-Pyrroline-3-hydroxy-5-carboxylate => Hydroxyproline. Hydroxyproline + NAD+ <=> L-1-Pyrroline-3-hydroxy-5-carboxylate + NADH + H+ (R03291, EC 1.5.1.2). Catalysed by pyrroline-5-carboxylate reductase: PYCR3, PYCR1, PYCR2.
  L-1-Pyrroline-3-hydroxy-5-carboxylate => Hydroxyproline. Hydroxyproline + NADP+ <=> L-1-Pyrroline-3-hydroxy-5-carboxylate + NADPH + H+ (R03293, EC 1.5.1.2). Catalysed by pyrroline-5-carboxylate reductase: PYCR3, PYCR1, PYCR2.
  L-erythro-4-Hydroxyglutamate => (4R)-4-Hydroxy-2-oxoglutarate. L-erythro-4-Hydroxyglutamate + 2-Oxoglutarate <=> (4R)-4-Hydroxy-2-oxoglutarate + L-Glutamate (R05052, EC 2.6.1.1). Catalysed by aspartate aminotransferase, cytoplasmic: GOT1 (129637086), GOT1L1 (129644603); aspartate aminotransferase, mitochondrial: GOT2 (129630956).
  (4R)-4-Hydroxy-2-oxoglutarate => Glyoxylate + Pyruvate. (4R)-4-Hydroxy-2-oxoglutarate <=> Pyruvate + Glyoxylate (R00471, EC 4.1.3.16). Catalysed by 4-hydroxy-2-oxoglutarate aldolase: HOGA1 (129636603).
  D-Proline => 1-Pyrroline-2-carboxylate. D-Proline + Oxygen <=> 1-Pyrroline-2-carboxylate + Hydrogen peroxide (R02894, EC 1.4.3.3). Catalysed by D-amino-acid oxidase: DAO (129629554).

Name of this pathway: Arginine and proline metabolism - Bubalus kerabau (carabao)
KEGG pathway bke00330
Class: Metabolism > Amino acid metabolism

[Modules complete in this genome]
  Polyamine biosynthesis, arginine => ornithine => putrescine (M00134)
  GABA biosynthesis, eukaryotes, putrescine => GABA (M00135)
  Creatine pathway (M00047)
  Proline biosynthesis, glutamate => proline (M00015)
  Proline metabolism (M00972)
